One subsystem of EMBL GEMs Clostridium oryzae DSM 28571, a genome-scale metabolic model of Clostridium oryzae DSM 28571: 4 reactions and 1 gene.
The model file names no subsystems; reactions are grouped by the subsystem or pathway that their identifiers have in BiGG, VMH, KEGG or MetaCyc, so a group may be only a fragment of its pathway.

reaction | equation | compartment | EC | gene rule | PMID
3 4 dihydroxyphenylacetate 2 3 dioxygenase | O2 + 3-4-Dihydroxyphenylacetate -> H+ + 2-Hydroxy-5-carboxymethylmuconate-Semialdehyde | cytosol | 1.13.11.15 | WP_079427414.1 | -
5 carboxy 2 oxohept 3 enedioate decarboxylation | H+ + 5-Carboxy-2-oxohept-3-enedioate -> CO2 + 2-Hydroxyhepta-2-4-dienedioate | cytosol | - | - | -
2hh24dd hydratase | H2O + 2-Hydroxyhepta-2-4-dienedioate -> 4-Hydroxy-2-ketopimelate | cytosol | - | - | -
4h2kpi Lyase | 4-Hydroxy-2-ketopimelate -> Pyruvate + Succinic semialdehyde | cytosol | 4.1.2.52 | - | -

Subsystem: 4 hydroxyphenylacetate catabolism